A KEGG organism pathway
Organism: Hymenobacter latericius (Prokaryotes > Bacteria > Bacteroidota > Hymenobacter)
Genes are placed on KEGG's reference pathway by orthology. The organism may not use every step.
Only part of this genome's gene assignments is listed here.

[Genes]
  secE (OIS50_17715): preprotein translocase subunit SecE [K03073]
  secG (OIS50_03995): preprotein translocase subunit SecG [K03075]
  secY (OIS50_17890): preprotein translocase subunit SecY [K03076]
  ftsY (OIS50_13710): fused signal recognition particle receptor [K03110]
  tatC (OIS50_14920): sec-independent protein translocase protein TatC [K03118]
  yajC (OIS50_15560): preprotein translocase subunit YajC [K03210]
  yidC (OIS50_00705): YidC/Oxa1 family membrane protein insertase [K03217]
  secDF (OIS50_18385): SecD/SecF fusion protein [K12257]

This pathway is Bacterial secretion system - Hymenobacter latericius.
KEGG pathway hyq03070
Class: Environmental Information Processing > Membrane transport
